# Cytoskeleton organisation > microtubular network > Kinesin microtubule-based motor protein activities > motor protein (Kinesin-8)

Organism: Capsicum annuum
Source: MapMan bin assignment (PLAZA 5.0)

Genes assigned to this bin (2):
- CAN.G1061.13
- CAN.G781.6

Identifier: 20.1.3.7
Parent bin: Cytoskeleton organisation > microtubular network > Kinesin microtubule-based motor protein activities
